Proteasomal Pup-dependent pathway in Bifidobacterium vansinderenii

Class: Protein degradation. Proteins placed by automatic annotation (unreviewed entries).

Other members. Genes: Tam10B_1151 (A0A229VY48)
